A KEGG organism pathway
Organism: Volvox carteri f. nagariensis (Eukaryotes > Plants > Green algae > Chlorophyceae)
Projected from a reference pathway through KEGG orthologs, so not all of it need apply to this organism.

Interactions and regulation (reference wiring, genes placed by orthology)
- Key: -> activation, -| inhibition, => induced expression, =| repressed expression, --- binding, -+- dissociation, ..> indirect effect, -/- lost interaction, ... state change.
- VOLCADRAFT_69909 [AHP] -> VOLCADRAFT_68910 [ARR-B] (phosphorylation)
- VOLCADRAFT_121292 [PP2C]/VOLCADRAFT_61058 [PP2C] -| stpk9 group (stpk9, okl1, sac3, VOLCADRAFT_43640 [SNRK2], VOLCADRAFT_64086 [SNRK2], VOLCADRAFT_67888 [SNRK2], VOLCADRAFT_79817 [SNRK2], VOLCADRAFT_91421 [SNRK2]) (dephosphorylation)
- VOLCADRAFT_105941 [CPK] group (VOLCADRAFT_105941 [CPK], VOLCADRAFT_109867 [CPK], VOLCADRAFT_119030 [CPK], VOLCADRAFT_120190 [CPK], VOLCADRAFT_41333 [CPK], VOLCADRAFT_57999 [CPK], VOLCADRAFT_62695 [CPK], VOLCADRAFT_74309 [CPK], VOLCADRAFT_80507 [CPK], VOLCADRAFT_81022 [CPK], VOLCADRAFT_82146 [CPK], VOLCADRAFT_84165 [CPK], VOLCADRAFT_89054 [CPK]) -> VOLCADRAFT_103492 [glnA] group (VOLCADRAFT_103492 [glnA], VOLCADRAFT_104729 [glnA], VOLCADRAFT_73314 [glnA], VOLCADRAFT_77041 [glnA]) (phosphorylation)
- VOLCADRAFT_103448 [PMA1]/VOLCADRAFT_105176 [PMA1]/VOLCADRAFT_61631 [PMA1] is linked to H+ (relation type not given)

Genes
- mapk8 (VOLCADRAFT_76648): mitogen-activated protein kinase 8 [K14512; EC 2.7.11.24]
- VOLCADRAFT_121292: hypothetical protein [K14497; EC 3.1.3.16]
- VOLCADRAFT_61058: hypothetical protein [K14497; EC 3.1.3.16]
- VOLCADRAFT_103448: hypothetical protein [K01535; EC 7.1.2.1]
- VOLCADRAFT_105176: hypothetical protein [K01535; EC 7.1.2.1]
- VOLCADRAFT_61631: hypothetical protein [K01535; EC 7.1.2.1]
- VOLCADRAFT_69909: hypothetical protein [K14490]
- VOLCADRAFT_68910: ARR-B family transcription factor [K14491]
- stpk9 (VOLCADRAFT_40699): serine/threonine protein kinase 9 [K14498; EC 2.7.11.1]
- VOLCADRAFT_43640: hypothetical protein [K14498; EC 2.7.11.1]
- okl1 (VOLCADRAFT_59940): hypothetical protein [K14498; EC 2.7.11.1]
- VOLCADRAFT_64086: hypothetical protein [K14498; EC 2.7.11.1]
- VOLCADRAFT_67888: hypothetical protein [K14498; EC 2.7.11.1]
- VOLCADRAFT_79817: hypothetical protein [K14498; EC 2.7.11.1]
- sac3 (VOLCADRAFT_79910): Snf1-like protein kinase [K14498; EC 2.7.11.1]
- VOLCADRAFT_91421: hypothetical protein [K14498; EC 2.7.11.1]
- camA (VOLCADRAFT_103102): calmodulin [K02183]
- VOLCADRAFT_104520: hypothetical protein [K02183]
- VOLCADRAFT_109066: hypothetical protein [K02183]
- VOLCADRAFT_34406: hypothetical protein [K02183]
- camC (VOLCADRAFT_47605): calmodulin-like protein CamC [K02183]
- fap272 (VOLCADRAFT_72852): calmodulin-like protein Fap272 [K02183]
- VOLCADRAFT_105941: hypothetical protein [K13412; EC 2.7.11.1]
- VOLCADRAFT_109867: hypothetical protein [K13412; EC 2.7.11.1]
- VOLCADRAFT_119030: hypothetical protein [K13412; EC 2.7.11.1]
- VOLCADRAFT_120190: hypothetical protein [K13412; EC 2.7.11.1]
- VOLCADRAFT_41333: hypothetical protein [K13412; EC 2.7.11.1]
- VOLCADRAFT_57999: hypothetical protein [K13412; EC 2.7.11.1]
- VOLCADRAFT_62695: hypothetical protein [K13412; EC 2.7.11.1]
- VOLCADRAFT_74309: hypothetical protein [K13412; EC 2.7.11.1]
- VOLCADRAFT_80507: hypothetical protein [K13412; EC 2.7.11.1]
- VOLCADRAFT_81022: hypothetical protein [K13412; EC 2.7.11.1]
- VOLCADRAFT_82146: hypothetical protein [K13412; EC 2.7.11.1]
- VOLCADRAFT_84165: hypothetical protein [K13412; EC 2.7.11.1]
- VOLCADRAFT_89054: hypothetical protein [K13412; EC 2.7.11.1]
- VOLCADRAFT_103492: hypothetical protein [K01915; EC 6.3.1.2]
- VOLCADRAFT_104729: hypothetical protein [K01915; EC 6.3.1.2]
- VOLCADRAFT_73314: hypothetical protein [K01915; EC 6.3.1.2]
- VOLCADRAFT_77041: hypothetical protein [K01915; EC 6.3.1.2]

Name of this pathway: Plant hormone signal transduction - Volvox carteri f. nagariensis
KEGG pathway vcn04075
Class: Environmental Information Processing > Signal transduction
